One subsystem of AGORA2 Corynebacterium accolens ATCC 49725, a genome-scale metabolic model of Corynebacterium accolens ATCC 49725, version 2.01: 3 reactions and 3 genes.

- D-Fructose 1-phosphate ⇌ Dihydroxyacetone phosphate + D-Glyceraldehyde in the cytosol. D-Fructose 1-Phosphate D-Glyceraldehyde-3-Phosphate-Lyase (EC 4.1.2.13), encoded by HMPREF0276_RS07665.
- D-Mannose 1-phosphate ⇌ D-Mannose 6-phosphate in the cytosol. Phosphomannomutase (EC 5.4.2.8), encoded by HMPREF0276_RS03410.
- D-Mannose 6-phosphate ⇌ D-Fructose 6-phosphate in the cytosol. Mannose-6-Phosphate Isomerase (EC 5.3.1.8), encoded by HMPREF0276_RS03450.

Subsystem: Fructose and mannose metabolism